# Phytohormone action > brassinosteroid > perception and signal transduction > scaffold protein (TTL)

Organism: Carica papaya
Source: MapMan bin assignment (PLAZA 5.0)

Genes assigned to this bin (2):
- Cpa.g.sc209.34
- Cpa.g.sc97.97

Identifier: 11.3.2.5
Parent bin: Phytohormone action > brassinosteroid > perception and signal transduction
